# Multi-process regulation > phosphatidylinositol and inositol phosphate system > biosynthesis > phosphatidylinositol kinase activities > phosphatidylinositol 4-phosphate 5-kinase (PIP5K)

Organism: Anthoceros agrestis
Source: MapMan bin assignment (PLAZA 5.0)

Genes assigned to this bin (1):
- AagrBONN_evm.TU.Sc2ySwM_362.2369

Identifier: 27.5.1.4.3
Parent bin: Multi-process regulation > phosphatidylinositol and inositol phosphate system > biosynthesis > phosphatidylinositol kinase activities
